Organism: Ovis aries

Receptors in cell-cell communication lists:
1. C5AR1: listed by ConnectomeDB2025; inferred from the human pair; PMID 10602324, 11773063, 15661745
2. C5AR2: listed by ConnectomeDB2025; inferred from the human pair; PMID 11773063

Ligand: C5